Coenzyme A biosynthesis in Pseudomonas bijieensis

Class: Cofactor biosynthesis. Proteins placed by automatic annotation (unreviewed entries).

Sub-pathway: CoA from (R)-pantothenate
Step 1 of 5: pantothenate kinase (EC 2.7.1.33). Genes: coaX (GN234_21290, A0A6N1CIX2)
  (R)-pantothenate + ATP = (R)-4'-phosphopantothenate + ADP + H(+) [RHEA:16373]
Step 3 of 5: phosphopantothenoylcysteine decarboxylase (EC 4.1.1.36); phosphopantothenate--cysteine ligase (CTP) (EC 6.3.2.5). Genes: coaBC (GN234_19085, A0A6N1CGW3)
  N-[(R)-4-phosphopantothenoyl]-L-cysteine + H(+) = (R)-4'-phosphopantetheine + CO2 [RHEA:16793]
  (R)-4'-phosphopantothenate + L-cysteine + CTP = N-[(R)-4-phosphopantothenoyl]-L-cysteine + CMP + diphosphate + H(+) [RHEA:19397]
Step 4 of 5: pantetheine-phosphate adenylyltransferase (EC 2.7.7.3). Genes: coaD (GN234_20025, A0A6N1CJJ9)
  (R)-4'-phosphopantetheine + ATP + H(+) = 3'-dephospho-CoA + diphosphate [RHEA:19801]
Step 5 of 5: dephospho-CoA kinase (EC 2.7.1.24). Genes: coaE (GN234_22775, A0A6N1CIX9)
  3'-dephospho-CoA + ATP = ADP + CoA + H(+) [RHEA:18245]
